Transport, Outer Membrane in Sulfurovum lithotrophicum ATCC BAA 797
Subsystem of EMBL GEMs Sulfurovum lithotrophicum ATCC BAA 797, a genome-scale metabolic model of Sulfurovum lithotrophicum ATCC BAA 797. It holds 18 reactions and 3 genes.
The model file names no subsystems; reactions are grouped by the subsystem or pathway that their identifiers have in BiGG, VMH, KEGG or MetaCyc, so a group may be only a fragment of its pathway.

1. 3-methylbutanoic acid transport via diffusion (extracellular to periplasm)
   3-Methylbutanoic acid [extracellular space] <=> 3-Methylbutanoic acid [periplasm]
   Genes: WP_046550609.1 or WP_046551671.1

2. 4-hydroxybenzaldehyde transport via diffusion (extracellular to periplasm)
   4-Hydroxybenzaldehyde [extracellular space] <=> 4-Hydroxybenzaldehyde [periplasm]
   Genes: WP_046550609.1 or WP_046551671.1

3. Arsenate transporter (extracellular to periplasm)
   Arsenate [extracellular space] <=> Arsenate [periplasm]
   Genes: WP_046550609.1 or WP_046551671.1

4. Benzaldehyde transport via diffusion (Extra-organism to periplasm)
   Benzaldehyde [periplasm] <=> Benzaldehyde [extracellular space]
   Genes: WP_046550609.1 or WP_046551671.1

5. Fatty acid (dodecanoate) transport via facilitated irreversible diffusion (extracellular to periplasm)
   Dodecanoate (n-C12:0) [extracellular space] => Dodecanoate (n-C12:0) [periplasm]
   Genes: WP_046550148.1

6. Fe-enterobactin transport via ton system (extracellular)
   Fe-enterobactin [extracellular space] + H+ [periplasm] => H+ [cytosol] + Fe-enterobactin [periplasm]

7. Guanine transport via diffusion (extracellular to periplasm)
   Guanine [extracellular space] <=> Guanine [periplasm]
   Genes: WP_046550609.1 or WP_046551671.1

8. Hexadecanoate transport via facilitated irreversible diffusion (extracellular to periplasm)
   Hexadecanoate (n-C16:0) [extracellular space] => Hexadecanoate (n-C16:0) [periplasm]
   Genes: WP_046550148.1

9. Hexadecenoate transport via facilitated irreversible diffusion (extracellular to periplasm)
   Hexadecenoate (n-C16:1) [extracellular space] => Hexadecenoate (n-C16:1) [periplasm]
   Genes: WP_046550148.1

10. Isobutyrate transport via diffusion (extracellular to periplasm)
   Isobutyrate [extracellular space] <=> Isobutyrate [periplasm]
   Genes: WP_046550609.1 or WP_046551671.1

11. KDO(2)-lipid IV A transport via vector (periplasm to extracellular)
   KDO(2)-lipid IV(A) [periplasm] => KDO(2)-lipid IV(A) [extracellular space]

12. Octadecanoate transport via facilitated irreversible diffusion (extracellular to periplasm)
   Octadecanoate (n-C18:0) [extracellular space] => Octadecanoate (n-C18:0) [periplasm]
   Genes: WP_046550148.1

13. Octadecenoate (n-C18:1) transport via facilitated irreversible diffusion (extracellular to periplasm)
   Octadecenoate (n-C18:1) [extracellular space] => Octadecenoate (n-C18:1) [periplasm]
   Genes: WP_046550148.1

14. Oxalate:Formate antiporter (extracellular to periplasm)
   Oxalate [extracellular space] <=> Oxalate [periplasm]
   Genes: WP_046550609.1 or WP_046551671.1

15. Protoheme transport irreversible out via diffusion (periplasm to extracellular)
   Protoheme [periplasm] => Protoheme [extracellular space]

16. Toluene  outer membrane porin transport
   Toluene [extracellular space] <=> Toluene [periplasm]
   Genes: WP_046550609.1 or WP_046551671.1

17. Tetradecanoate transport via facilitated irreversible diffusion (extracellular to periplasm)
   Tetradecanoate (n-C14:0) [extracellular space] => Tetradecanoate (n-C14:0) [periplasm]
   Genes: WP_046550148.1

18. Tetradecenoate transport via facilitated irreversible diffusion (extracellular to periplasm)
   Tetradecenoate (n-C14:1) [extracellular space] => Tetradecenoate (n-C14:1) [periplasm]
   Genes: WP_046550148.1